Organism: Oropetium thomaeum
Source: MapMan bin assignment (PLAZA 5.0)

Genes assigned to this bin (8):
Ot_Chr1_g21156, Ot_Chr1_gn31456, Ot_Chr2_g06137, Ot_Chr3_g10010, Ot_Chr3_gn33964, Ot_Chr5_g03111, Ot_Chr6_g01418, Ot_Chr7_g13243

MapMan bin: Protein homeostasis > ubiquitin-proteasome system > ubiquitin-fold protein conjugation > ubiquitin conjugation (ubiquitylation) > ubiquitin-ligase E3 activities > RING-domain E3 ligase activities > RING-H2-class ligase activities > ubiquitin protein ligase (RIE1)
Identifier: 19.2.2.1.4.3.3.7
Parent bin: Protein homeostasis > ubiquitin-proteasome system > ubiquitin-fold protein conjugation > ubiquitin conjugation (ubiquitylation) > ubiquitin-ligase E3 activities > RING-domain E3 ligase activities > RING-H2-class ligase activities
